Organism: Aquilegia oxysepala
Source: MapMan bin assignment (PLAZA 5.0)

Genes assigned to this bin (3):
- Aqoxy6G02378
- Aqoxy3G00175
- Aqoxy5G01481

MapMan bin: Carbohydrate metabolism > plastidial glycolysis > fructose-1,6-bisphosphate aldolase
Identifier: 3.12.2
Parent bin: Carbohydrate metabolism > plastidial glycolysis
